Plant cellulose biosynthesis in Hevea brasiliensis

Class: Glycan metabolism. Proteins placed by automatic annotation (unreviewed entries).

Member: cellulose synthase (UDP-forming) (EC 2.4.1.12). Genes: GH714_020486 (A0A6A6K7Y8), GH714_030319 (A0A6A6KD46), GH714_039365 (A0A6A6KFY6), GH714_036018 (A0A6A6KKF6), GH714_035947 (A0A6A6KKR8), GH714_026782 (A0A6A6KVP1), GH714_003124 (A0A6A6KX49), GH714_038077 (A0A6A6KYR8), GH714_026869 (A0A6A6L0L6), GH714_025124 (A0A6A6LD26), GH714_012543 (A0A6A6LNI6), GH714_023914 (A0A6A6LQZ1), GH714_003819 (A0A6A6M795), GH714_003908 (A0A6A6MCA1), GH714_009925 (A0A6A6MDW5), GH714_017524 (A0A6A6MEM7), GH714_010049 (A0A6A6MWN6)
  [(1->4)-beta-D-glucosyl](n) + UDP-alpha-D-glucose = [(1->4)-beta-D-glucosyl](n+1) + UDP + H(+) [RHEA:19929]
